2792977.4 (emmamglass/bacterialvaginosis_interactions): Glycolysis / Gluconeogenesis
Organism: Gardnerella piotii
17 reactions and 24 genes.
The model file names no subsystems; reactions are grouped by the subsystem or pathway that their identifiers have in BiGG, VMH, KEGG or MetaCyc, so a group may be only a fragment of its pathway.
The model names genes by KEGG entries, such as stur:STURON_00823. These are probably homologs, not this organism's own genes.

1. Phosphoglucomutase, EC 5.4.2.2, 5.4.2.5
   Glucose-1-phosphate <=> D-glucose-6-phosphate  (cytosol)
   Genes: stur:STURON_00823 or gva:HMPREF0424_0298

2. Glucose-6-Phosphate Isomerase, EC 5.1.3.15, 5.3.1.9
   D-glucose-6-phosphate <=> beta-D-Glucose 6-phosphate  (cytosol)
   Genes: sniv:SFSGTM_15350 or gvh:HMPREF9231_0314

3. Glucose-6-Phosphate Isomerase, EC 5.3.1.9
   beta-D-Glucose 6-phosphate <=> D-fructose-6-phosphate  (cytosol)
   Genes: sniv:SFSGTM_15350 or gvh:HMPREF9231_0314

4. Glucokinase, EC 2.7.1.1, 2.7.1.2
   ATP + beta-D-Glucose <=> ADP + H+ + beta-D-Glucose 6-phosphate  (cytosol)
   Genes: gvg:HMPREF0421_20897 or pmo:Pmob_0855 or gvg:HMPREF0421_20174

5. ALCOHOL-DEHYDROG-RXN, EC 1.1.1.1, 1.1.1.71
   Ethanol + NAD <=> Acetaldehyde + NADH + H+  (cytosol)
   Genes: gvg:HMPREF0421_20841 or gvh:HMPREF9231_0240

6. 2-Phospho-D-glycerate 2,3-phosphomutase, EC 5.4.2.1, 5.4.2.11, 5.4.2.12
   3-Phosphoglycerate <=> 2-Phospho-D-glycerate  (cytosol)
   Genes: bths:CNY62_11350 or mib:UY43_C0001G0586 or bcho:BcFMB_06125 or gvg:HMPREF0421_20538

7. 14-3-2-protein, EC 4.2.1.11
   2-Phospho-D-glycerate <=> H2O + Phosphoenolpyruvate  (cytosol)
   Genes: gvg:HMPREF0421_20718

8. ATP:pyruvate 2-O-phosphotransferase, EC 2.7.1.40
   ADP + Phosphoenolpyruvate + H+ <=> ATP + Pyruvate  (cytosol)
   Genes: gvg:HMPREF0421_20976

9. pyruvate dehydrogenase E1 component alpha subunit, EC 1.2.4.1, 2.2.1.6, 4.1.1.1
   Pyruvate + TPP + H+ => CO2 + 2-Hydroxyethyl-ThPP  (cytosol)
   Genes: gvg:HMPREF0421_20896

10. (S)-Lactate:NAD+ oxidoreductase, EC 1.1.1.27
   L-Lactate + NAD <=> NADH + Pyruvate + H+  (cytosol)
   Genes: gvg:HMPREF0421_20527 or gva:HMPREF0424_0663

11. 1,6-Diphosphofructose aldolase, EC 4.1.2.13
   1,6-di-O-phosphonato-beta-D-fructofuranose <=> Glycerone-phosphate + Glyceraldehyde3-phosphate  (cytosol)
   Genes: gvg:HMPREF0421_20056

12. Triosephosphate Isomerase, EC 5.3.1.1
   Glyceraldehyde3-phosphate <=> Glycerone-phosphate  (cytosol)
   Genes: gvg:HMPREF0421_20768

13. 3-phosphoglyceraldehyde dehydrogenase, EC 1.2.1.12, 1.2.1.59
   NAD + Phosphate + Glyceraldehyde3-phosphate <=> NADH + H+ + 1,3-Bisphospho-D-glycerate  (cytosol)
   Genes: gvg:HMPREF0421_21168

14. 3-PGK, EC 2.7.2.3
   ATP + 3-Phosphoglycerate <=> 1,3-Bisphospho-D-glycerate + ADP  (cytosol)
   Genes: gvg:HMPREF0421_20767 or dsd:GD606_04755

15. Alpha-D-Glucose-1-Phosphate Phosphohydrolase, EC 3.1.3.10
   H2O + Glucose-1-phosphate => Phosphate + ALPHA-D-GLUCOSE  (cytosol)
   Genes: gvh:HMPREF9231_1023

16. ATP:alpha-D-glucose 6-phosphotransferase, EC 2.7.1.1, 2.7.1.2
   ATP + ALPHA-D-GLUCOSE <=> ADP + H+ + 6-O-phosphonato-alpha-D-glucopyranose  (cytosol)
   Genes: gvg:HMPREF0421_20897 or pmo:Pmob_0855 or gvg:HMPREF0421_20174

17. RXN-6182, EC 5.3.1.9
   6-O-phosphonato-alpha-D-glucopyranose <=> 6-O-phosphonato-beta-D-fructofuranose  (cytosol)
   Genes: sniv:SFSGTM_15350 or gvh:HMPREF9231_0314